L-leucine degradation I

Organism: Calotropis gigantea
Source: CgiganteaCyc enzyme list, placed on PMN pathways by enzyme name (computationally predicted pathway/genome database)

Identifier: LEU-DEG2-PWY
Pathway class: L-leucine Degradation
Evidence in the reference record: computational

Summary (from the reference record of this pathway):
In plants the branched-chain amino acids, leucine, isoleucine and valine, can be broken down. The end products of the catabolic pathways, acetyl-CoA, propionyl-CoA and acetoacetate, enter the TCA cycle to generate energy. The branched-chain amino acids promote their own degradations, but only during seed germination, senescence, or under sugar starvation. It suggests the degradation pathways provide alternative carbon sources for the plant during severe conditions. In addition, the branched-chain amino acids and their derived alpha-keto acids are cytotoxic. Thus the degradation pathways may be an important detoxification mechanism to prevent their build-up. Degradation of the three branched-chain amino acids shares the same enzymes for the initial steps. All the Arabidopsis enzymes for leucine degradation have been detected in mitochondria [PMID 14764908], suggesting a mitochondrial location of the pathway. A few later step enzymes for isoleucine and valine degradation were not detected in this organelle. Rather, they were found in peroxisomes. It is possible that the degradation of isoleucine and valine spans mitochondria and peroxisomes in Arabidopsis [PMID 14764908]. In some other plants including mung bean and sunflower, isolated peroxisomes can convert labeled branched-chain amino acids to propionyl- and acetyl-CoAs. It indicates peroxisomes could be the sole location of branched-chain amino acid degradation pathways in certain species [PMID 16666252, 16667190].

Steps:
1. L-leucine + 2-oxoglutarate <=> L-glutamate + 4-methyl-2-oxopentanoate (EC 2.6.1.6, 2.6.1.42; BRANCHED-CHAINAMINOTRANSFERLEU-RXN)
   enzyme: leucine transaminase, encoded by CAL_G007997, CAL_G003738, CAL_G006012, CAL_G016970
2. 4-methyl-2-oxopentanoate + coenzyme A + NAD+ => isovaleryl-CoA + CO2 + NADH (EC 1.2.1.25; 2KETO-4METHYL-PENTANOATE-DEHYDROG-RXN)
   no enzyme is linked to this step in the database
3. isovaleryl-CoA + an oxidized electron-transfer flavoprotein + H+ => 3-methylcrotonyl-CoA + a reduced electron-transfer flavoprotein (EC 1.3.8.4; RXN0-2301)
   enzyme: isovaleryl-CoA dehydrogenase, encoded by CAL_G014837
4. 3-methylcrotonyl-CoA + hydrogen carbonate + ATP => 3-methylglutaconyl-CoA + ADP + phosphate + H+ (EC 6.4.1.4; METHYLCROTONYL-COA-CARBOXYLASE-RXN)
   enzyme: 3-methylcrotonyl-CoA carboxylase, encoded by CAL_G013352, CAL_G013353, CAL_G015590
5. H2O + 3-methylglutaconyl-CoA => (S)-3-hydroxy-3-methylglutaryl-CoA (EC 4.2.1.18; METHYLGLUTACONYL-COA-HYDRATASE-RXN)
   enzyme: methylglutaconyl-CoA hydratase, encoded by CAL_G009850
6. (S)-3-hydroxy-3-methylglutaryl-CoA => acetoacetate + acetyl-CoA (EC 4.1.3.4; HYDROXYMETHYLGLUTARYL-COA-LYASE-RXN)
   enzyme: hydroxymethylglutaryl-CoA lyase, encoded by CAL_G015161, CAL_G011154

Genes (11): CAL_G007997, CAL_G003738, CAL_G006012, CAL_G016970, CAL_G014837, CAL_G013352, CAL_G013353, CAL_G015590, CAL_G009850, CAL_G015161, CAL_G011154
